Proline biosynthesis V (from arginine)

Organism: Vicia faba var. faba
Source: Plant Reactome R-VFA-1119318; GO: L-proline biosynthetic process (GO:0055129)

Inferred computationally, by protein orthology, from the curated rice pathway; names of forms and residue numbers follow that pathway's proteins.

Part of: Amino acid biosynthesis

Steps, following the curated links (steps without a link are placed after those that make their inputs):

Reaction 1: ornithine carbamoyltransferase
Equation: L-Cit + Pi => L-Orn + CAP
Compartment: cytosol
Catalysed by: Vfaba.Hedin2.R1.2g201080, ornithine carbamoyltransferase activity (EC 2.1.3.3)
Where:
  L-Cit = L-citrulline zwitterion
  L-Orn = L-ornithinium(1+)
  CAP = carbamoyl phosphate(2-)
Follows, from another pathway: Synthesis of L-Ornithine catalyzed by acetyltransferase (in Arginine biosynthesis); Synthesis of L-Ornithine catalyzed by deacetylase (in Arginine biosynthesis); arginase (in Citrulline biosynthesis)
Next: step 2
Leads on, in another pathway, to: ornithine aminotransferase (L-glutamate-5-semialdehyde to L-ornithine) (in Citrulline biosynthesis)

Reaction 2: ornithine aminotransferase
Equation: L-Orn + 2OG => L-Glu5S + L-Glu
Compartment: cytosol
Catalysed by: Vfaba.Hedin2.R1.6g070160, L-ornithine transaminase activity (EC 2.6.1.13)
Where:
  2OG = 2-oxoglutarate(2-)
  L-Glu5S = L-glutamic 5-semialdehyde zwitterion
  L-Glu = L-glutamate(1-)
Follows, from another pathway: arginase (in Citrulline biosynthesis); glutamate-5-semialdehyde dehydrogenase (in Citrulline biosynthesis)
Next: step 1
Leads on, in another pathway, to: ornithine carbamoyltransferase (L-ornithine to L-citrulline) (in Citrulline biosynthesis)

Reaction 3: pyrroline-5-carboxylate reductase
Equation: 1PYR-5COOH + NAD(P)H + H+ => L-Pro + NAD(P)+
Compartment: cytosol
Catalysed by: Vfaba.Hedin2.R1.5g101640, pyrroline-5-carboxylate reductase activity (EC 1.5.1.2)
Where:
  1PYR-5COOH = (S)-1-pyrroline-5-carboxylate
  NAD(P)H = any of NADH, NADPH
  L-Pro = L-proline zwitterion
  NAD(P)+ = any of NAD+, NADP+

Genes (3): Vfaba.Hedin2.R1.2g201080, Vfaba.Hedin2.R1.5g101640, Vfaba.Hedin2.R1.6g070160